Lactobacillus sp. IWT25 strain IWT25 (Tjmoutinho/Lactobacillus): Reactions with no subsystem (part 2 of 2)
Organism: Secundilactobacillus pentosiphilus
272 reactions and 207 genes.

reaction | equation | compartment | EC | gene rule | PMID
rxn03463 | CMP-N-acetylneuraminate + GT1a <-> CMP + H+ + GQ1 | cytosol | 2.4.99.8 | 1714682_._3_._peg_._2240 | -
17-O-acetylajmaline O-acetylhydrolase | H2O + 17-O-Acetylajmaline <-> Acetate + H+ + Ajmaline | cytosol | 3.1.1.80 | 1714682_._3_._peg_._1383 | -
Lactose galactohydrolase | H2O + LACT <-> D-Glucose + Galactose | cytosol | 3.2.1.108, 3.2.1.23 | 1714682_._3_._peg_._993 or 1714682_._3_._peg_._2097 or 1714682_._3_._peg_._992 or 1714682_._3_._peg_._2097 | -
D-glucose aldose-ketose-isomerase | D-Glucose <-> D-Fructose | cytosol | 5.3.1.5 | 1714682_._3_._peg_._664 or 1714682_._3_._peg_._2023 | -
ATP:D-fructose 6-phosphotransferase | ATP + D-Fructose <-> ADP + H+ + D-fructose-6-phosphate | cytosol | 2.7.1.1, 2.7.1.4 | 1714682_._3_._peg_._1854 or 1714682_._3_._peg_._672 | -
ITP:D-fructose-6-phosphate 1-phosphotransferase | ITP + D-fructose-6-phosphate <-> H+ + IDP + D-fructose-1,6-bisphosphate | cytosol | 2.7.1.11 | 1714682_._3_._peg_._1639 or 1714682_._3_._peg_._233 | -
UTP:D-fructose-6-phosphate 1-phosphotransferase | UTP + D-fructose-6-phosphate <-> UDP + H+ + D-fructose-1,6-bisphosphate | cytosol | 2.7.1.11 | 1714682_._3_._peg_._1639 or 1714682_._3_._peg_._233 | -
ADP:D-fructose-6-phosphate 1-phosphotransferase | ADP + D-fructose-6-phosphate <-> AMP + 2 H+ + D-fructose-1,6-bisphosphate | cytosol | 2.7.1.146 | 1714682_._3_._peg_._1103 or 1714682_._3_._peg_._1413 | -
CTP:D-fructose-6-phosphate 1-phosphotransferase | CTP + D-fructose-6-phosphate <-> H+ + CDP + D-fructose-1,6-bisphosphate | cytosol | 2.7.1.11 | 1714682_._3_._peg_._1639 or 1714682_._3_._peg_._233 | -
D-glucose-6-phosphate aldose-ketose-isomerase | D-glucose-6-phosphate <-> D-fructose-6-phosphate | cytosol | 5.3.1.9 | 1714682_._3_._peg_._2023 | -
Gal-beta1->3GalNAc-beta1->4Gal-beta1->4Glc-beta1->1'Cer galactohydrolase | H2O + GA1 <-> Galactose + GA2 | cytosol | 3.2.1.23 | 1714682_._3_._peg_._2097 | -
ATP:nucleoside-phosphate phosphotransferase | ATP + Nucleoside phosphate <-> ADP + NDP | cytosol | 2.7.4.4 | 1714682_._3_._peg_._694 | -
diacylglycerol kinase (n-C14:1) | ATP + 1,2-Diacyl-sn-glycerol ditetradec-7-enoyl <-> ADP + 1,2-ditetradec-7-enoyl-sn-glycerol 3-phosphate | cytosol | 2.7.1.107 | 1714682_._3_._peg_._1237 | -
CDP-diacylglycerol synthetase (n-C14:1) | CTP + 1,2-ditetradec-7-enoyl-sn-glycerol 3-phosphate <-> PPi + H+ + CDP-1,2-ditetradec-7-enoylglycerol | cytosol | 2.7.7.41 | 1714682_._3_._peg_._1301 | -
rxn03185 | CMP-N-acetylneuraminate + GD1a <-> CMP + H+ + GT1b | cytosol | 2.4.99.8 | 1714682_._3_._peg_._2240 | -
rxn02687 | NAD + (R)-Mandelate <-> NADH + H+ + Benzoylformate | cytosol | 1.1.1.379, 1.2.1.- | 1714682_._3_._peg_._20 | -
ATP:sedoheptulose 1-phosphotransferase | ATP + Volemulose <-> ADP + Sedoheptulose 1-phosphate | cytosol | 2.7.1.3 | 1714682_._3_._peg_._168 | -
reduced-riboflavin:NAD+ oxidoreductase | NADH + 2 H+ + Riboflavin <-> NAD + Reduced riboflavin | cytosol | 1.5.1.30, 1.5.1.41 | 1714682_._3_._peg_._2234 or 1714682_._3_._peg_._2243 | -
NAD kinase (dTTP) | NAD + TTP <-> NADP + H+ + dTDP | cytosol | 2.7.1.23 | 1714682_._3_._peg_._860 | -
methionyl aminopeptidase | H2O + gly-pro-L -> Glycine + L-Proline | cytosol | - | (1714682_._3_._peg_._1070 or 1714682_._3_._peg_._48) or 1714682_._3_._peg_._2247 | -
lactate oxidation | L-Lactate + Ubiquinone-8 -> Pyruvate + Ubiquinol-8 | cytosol | 1.1.2.3 | 1714682_._3_._peg_._1600 or 1714682_._3_._peg_._571 | -
2-Acetolactate pyruvate-lyase (carboxylating) | TPP + ALCTT <-> Pyruvate + 2-Hydroxyethyl-ThPP | cytosol | 2.2.1.6 | 1714682_._3_._peg_._1364 | -
(S)-2-Aceto-2-hydroxybutanoate pyruvate-lyase (carboxylating) | 2-Oxobutyrate + 2-Hydroxyethyl-ThPP <-> TPP + 2-Aceto-2-hydroxybutanoate | cytosol | 2.2.1.6 | 1714682_._3_._peg_._1364 | -
isopentadecanoyl-Diacylglycerol kinase | ATP + 1,2-Diisopentadecanoyl-sn-glycerol <-> ADP + 1,2-diisopentadecanoyl-sn-glycerol 3-phosphate | cytosol | 2.7.1.107 | 1714682_._3_._peg_._1237 | -
isopentadecanoyl-phosphatidate cytidylyltransferase | CTP + 1,2-diisopentadecanoyl-sn-glycerol 3-phosphate <-> PPi + H+ + CDP-1,2-diisopentadecanoylglycerol | cytosol | 2.7.7.41 | 1714682_._3_._peg_._1301 | -
Biuret amidohydrolase | H2O + H+ + Biuret <-> CO2 + NH3 + Urea | cytosol | 3.5.1.84 | 1714682_._3_._peg_._1005 or 1714682_._3_._peg_._911 | -
D-ribose aldose-ketose-isomerase | D-Ribose <-> D-Ribulose | cytosol | 5.3.1.20 | 1714682_._3_._peg_._1380 | -
diacylglycerol kinase (n-C18:1) | ATP + 1,2-Diacyl-sn-glycerol dioctadec-11-enoyl <-> ADP + 1,2-dioctadec-11-enoyl-sn-glycerol 3-phosphate | cytosol | 2.7.1.107 | 1714682_._3_._peg_._1237 | -
CDP-diacylglycerol synthetase (n-C18:1) | CTP + 1,2-dioctadec-11-enoyl-sn-glycerol 3-phosphate <-> PPi + H+ + CDP-1,2-dioctadec-11-enoylglycerol | cytosol | 2.7.7.41 | 1714682_._3_._peg_._1301 | -
diacylglycerol kinase (n-C16:0) | ATP + 1,2-Diacyl-sn-glycerol dihexadecanoyl <-> ADP + 1,2-dihexadecanoyl-sn-glycerol 3-phosphate | cytosol | 2.7.1.107 | 1714682_._3_._peg_._1237 | -
CDP-diacylglycerol synthetase (n-C16:0) | CTP + 1,2-dihexadecanoyl-sn-glycerol 3-phosphate <-> PPi + H+ + CDP-1,2-dihexadecanoylglycerol | cytosol | 2.7.7.41 | 1714682_._3_._peg_._1301 | -
14-methyl-trans-pentadec-2-enoyl-ACP:NAD+ oxidoreductase (A-specific) | NADH + H+ + 14-methyl-trans-pentadec-2-enoyl-ACP -> NAD + 14-methyl-pentadecanoyl-ACP | cytosol | 1.3.1.0 | 1714682_._3_._peg_._972 | -
Undecaprenyl-diphospho-N-acetylmuramoyl-(N-acetylglucosamine)- | ATP + NH3 + Undecaprenyl-diphospho-N-acetylmuramoyl-(N-acetylglucosamine)-L-alanyl-D-glutamyl-L-lysyl-D-alanyl-D-alanine -> ADP + Phosphate + H+ + Undecaprenyl-diphospho-N-acetylmuramoyl-(N-acetylglucosamine)-L-alanyl-D-glutaminyl-L-lysyl-D-alanyl-D-alanine | cytosol | 6.3.1.2 | 1714682_._3_._peg_._1157 | -
10-methyl-trans-undec-2-enoyl-ACP:NAD+ oxidoreductase (A-specific) | NADH + H+ + 10-methyl-trans-undec-2-enoyl-ACP -> NAD + 10-methyl-undecanoyl-ACP | cytosol | 1.3.1.0 | 1714682_._3_._peg_._972 | -
10-methyl-undecanoyl-ACP:malonyl-[acyl-carrier-protein] C-acyltransferase (decarboxylating) | Malonyl-acyl-carrierprotein- + 10-methyl-undecanoyl-ACP -> CO2 + ACP + 12-methyl-3-oxo-tridecanoyl-ACP | cytosol | 2.3.1.0 | 1714682_._3_._peg_._2256 and 1714682_._3_._peg_._2261 | -
6-methyl-trans-hept-2-enoyl-ACP:NAD+ oxidoreductase (A-specific) | NADH + H+ + 6-methyl-trans-hept-2-enoyl-ACP -> NAD + 6-methyl-heptanoyl-ACP | cytosol | 1.3.1.0 | 1714682_._3_._peg_._972 | -
6-methyl-heptanoyl-ACP:malonyl-[acyl-carrier-protein] C-acyltransferase (decarboxylating) | Malonyl-acyl-carrierprotein- + 6-methyl-heptanoyl-ACP -> CO2 + ACP + 8-methyl-3-oxo-nonanoyl-ACP | cytosol | 2.3.1.0 | 1714682_._3_._peg_._2256 and 1714682_._3_._peg_._2261 | -
guanylate kinase (GMP:dATP) | H+ + dATP + GMP <-> GDP + dADP | cytosol | - | 1714682_._3_._peg_._694 | -
rxn03282 | NAD + 5beta-Cholestane-3alpha,7alpha,26-triol <-> NADH + H+ + 3alpha,7alpha-Dihydroxy-5beta-cholestan-26-al | cytosol | 1.1.1.1 | 1714682_._3_._peg_._1123 or 1714682_._3_._peg_._1174 or 1714682_._3_._peg_._1248 or 1714682_._3_._peg_._1687 or 1714682_._3_._peg_._1758 or 1714682_._3_._peg_._1985 or 1714682_._3_._peg_._2029 or 1714682_._3_._peg_._205 | -
RNA transcription | -> RNA transcription | cytosol | - | 1714682_._3_._peg_._1227 and 1714682_._3_._peg_._1306 and 1714682_._3_._peg_._347 and 1714682_._3_._peg_._348 and 1714682_._3_._peg_._376 and 1714682_._3_._peg_._394 and 1714682_._3_._peg_._395 and 1714682_._3_._peg_._426 and 1714682_._3_._peg_._800 | -
N-Methylhexanamide amidohydrolase | H2O + N-Methylhexanamide <-> Methanamine + Hexanoate | cytosol | 3.5.1.39 | 1714682_._3_._peg_._1485 | -
alpha-D-Hexose 1-phosphate 1,6-phosphomutase | alpha-D-Hexose 1-phosphate <-> alpha-D-Hexose 6-phosphate | cytosol | 5.4.2.2 | 1714682_._3_._peg_._1643 | -
Acetyl-CoA:maltose O-acetyltransferase | Acetyl-CoA + Maltose -> CoA + Acetyl-maltose | cytosol | 2.3.1.79 | 1714682_._3_._peg_._39 | -
aminopeptidase | H2O + Ala-Leu -> L-Alanine + L-Leucine | cytosol | 3.4.13.18 | (1714682_._3_._peg_._1070 or 1714682_._3_._peg_._48) or 1714682_._3_._peg_._2247 | -
isotetradecanoyl-lipoteichoic acid synthesis (n=24), linked, unsubstituted | 24 CDPglycerol + Diglucosyl-1,2 diisotetradecanoylglycerol <-> 24 CMP + 24 H+ + Isotetradecanoyllipoteichoic acid (n=24), linked, unsubstituted | cytosol | 2.7.8.12 | 1714682_._3_._peg_._1341 | -
Secondary_alcohol:NAD+ oxidoreductase | NAD + Secondary alcohol <-> NADH + H+ + Ketone | cytosol | 1.1.1.1 | 1714682_._3_._peg_._1123 or 1714682_._3_._peg_._1174 or 1714682_._3_._peg_._1248 or 1714682_._3_._peg_._1687 or 1714682_._3_._peg_._1758 or 1714682_._3_._peg_._1985 or 1714682_._3_._peg_._2029 or 1714682_._3_._peg_._205 | -
Protein biosynthesis | -> Protein biosynthesis | cytosol | - | (1714682_._3_._peg_._1334 or 1714682_._3_._peg_._56) and 1714682_._3_._peg_._1081 and 1714682_._3_._peg_._1109 and 1714682_._3_._peg_._1111 and 1714682_._3_._peg_._1112 and 1714682_._3_._peg_._1122 and 1714682_._3_._peg_._1135 and 1714682_._3_._peg_._1136 and 1714682_._3_._peg_._1144 and 1714682_._3_._peg_._1231 and 1714682_._3_._peg_._1232 and 1714682_._3_._peg_._1295 and 1714682_._3_._peg_._1333 and 1714682_._3_._peg_._1345 and 1714682_._3_._peg_._1500 and 1714682_._3_._peg_._1506 and 1714682_._3_._peg_._1555 and 1714682_._3_._peg_._1562 and 1714682_._3_._peg_._1588 and 1714682_._3_._peg_._1607 and 1714682_._3_._peg_._1615 and 1714682_._3_._peg_._1623 and 1714682_._3_._peg_._1821 and 1714682_._3_._peg_._1822 and 1714682_._3_._peg_._1830 and 1714682_._3_._peg_._1831 and 1714682_._3_._peg_._2248 and 1714682_._3_._peg_._2250 and 1714682_._3_._peg_._234 and 1714682_._3_._peg_._270 and 1714682_._3_._peg_._362 and 1714682_._3_._peg_._366 and 1714682_._3_._peg_._368 and 1714682_._3_._peg_._397 and 1714682_._3_._peg_._398 and 1714682_._3_._peg_._400 and 1714682_._3_._peg_._401 and 1714682_._3_._peg_._402 and 1714682_._3_._peg_._403 and 1714682_._3_._peg_._404 and 1714682_._3_._peg_._405 and 1714682_._3_._peg_._406 and 1714682_._3_._peg_._407 and 1714682_._3_._peg_._408 and 1714682_._3_._peg_._409 and 1714682_._3_._peg_._410 and 1714682_._3_._peg_._411 and 1714682_._3_._peg_._412 and 1714682_._3_._peg_._413 and 1714682_._3_._peg_._414 and 1714682_._3_._peg_._415 and 1714682_._3_._peg_._416 and 1714682_._3_._peg_._417 and 1714682_._3_._peg_._418 and 1714682_._3_._peg_._419 and 1714682_._3_._peg_._423 and 1714682_._3_._peg_._424 and 1714682_._3_._peg_._425 and 1714682_._3_._peg_._427 and 1714682_._3_._peg_._433 and 1714682_._3_._peg_._434 and 1714682_._3_._peg_._493 and 1714682_._3_._peg_._494 and 1714682_._3_._peg_._495 and 1714682_._3_._peg_._539 and 1714682_._3_._peg_._698 and 1714682_._3_._peg_._706 and 1714682_._3_._peg_._808 and 1714682_._3_._peg_._812 and 1714682_._3_._peg_._828 and 1714682_._3_._peg_._881 and 1714682_._3_._peg_._931 and 1714682_._3_._peg_._932 and 1714682_._3_._peg_._954 | -
isohexadecanoyl-Diacylglycerol kinase | ATP + 1,2-Diisohexadecanoyl-sn-glycerol <-> ADP + 1,2-diisohexadecanoyl-sn-glycerol 3-phosphate | cytosol | 2.7.1.107 | 1714682_._3_._peg_._1237 | -
isohexadecanoyl-phosphatidate cytidylyltransferase | CTP + 1,2-diisohexadecanoyl-sn-glycerol 3-phosphate <-> PPi + H+ + CDP-1,2-diisohexadecanoylglycerol | cytosol | 2.7.7.41 | 1714682_._3_._peg_._1301 | -
UDPglucosamine 4-epimerase | UDP-glucosamine <-> UDP-galactosamine | cytosol | 5.1.3.16 | 1714682_._3_._peg_._2282 or 1714682_._3_._peg_._64 | -
3-Phospho-D-glyceroyl phosphate phosphohydrolase | H2O + 1,3-Bisphospho-D-glycerate -> Phosphate + H+ + 3-Phosphoglycerate | cytosol | 3.6.1.7 | 1714682_._3_._peg_._1131 | -
ATP:erythritol 4-phosphotransferase | ATP + Phycite <-> ADP + D-Erythritol 4-phosphate | cytosol | 2.7.1.27 | 1714682_._3_._peg_._1914 or 1714682_._3_._peg_._816 | -
3-Oxooctodecanoyl-ACP:malonyl-[acyl-carrier-protein] C-acyltransferase (decarboxylating) | hexadecanoyl-acp + Malonyl-acyl-carrierprotein- -> CO2 + ACP + 3-Oxooctodecanoyl-ACP | cytosol | 2.3.1.0 | 1714682_._3_._peg_._2256 and 1714682_._3_._peg_._2261 | -
rxn04132 | H2O + 5-Hydroxyisourate -> CO2 + H+ + (R)-Allantoin | cytosol | - | - | -
L-Lactate dehydrogenase (menaquinone) | L-Lactate + Menaquinone 8 -> Pyruvate + Menaquinol 8 | cytosol | 1.1.2.3 | 1714682_._3_._peg_._1600 or 1714682_._3_._peg_._571 | -
ATP:viomycin O-phosphotransferase | ATP + Viomycin <-> ADP + H+ + O-Phosphoviomycin | cytosol | 2.7.1.103 | 1714682_._3_._peg_._1237 | -
anteisopentadecanoyl-Diacylglycerol kinase | ATP + 1,2-Dianteisopentadecanoyl-sn-glycerol <-> ADP + 1,2-dianteisopentadecanoyl-sn-glycerol 3-phosphate | cytosol | 2.7.1.107 | 1714682_._3_._peg_._1237 | -
anteisopentadecanoyl-phosphatidate cytidylyltransferase | CTP + 1,2-dianteisopentadecanoyl-sn-glycerol 3-phosphate <-> PPi + H+ + CDP-1,2-dianteisopentadecanoylglycerol | cytosol | 2.7.7.41 | 1714682_._3_._peg_._1301 | -
trehalose 6-phosphate:phosphate b-D-glucosyltransferase | Phosphate + Trehalose 6-phosphate <-> D-glucose-6-phosphate + beta-D-Glucose 1-phosphate | cytosol | 2.4.1.216 | 1714682_._3_._peg_._1644 | -
anteisopentadecanoyl-lipoteichoic acid synthesis (n=24), linked, unsubstituted | 24 CDPglycerol + Diglucosyl-1,2 dianteisopentadecanoylglycerol <-> 24 CMP + 24 H+ + Anteisopentadecanoyllipoteichoic acid (n=24), linked, unsubstituted | cytosol | 2.7.8.12 | 1714682_._3_._peg_._1341 | -
ATP:protein-L-histidine N(pi)-phosphotransferase | ATP + Protein histidine <-> ADP + H+ + Protein N-pros-phosphohistidine | cytosol | 2.7.13.1 | 1714682_._3_._peg_._2101 or 1714682_._3_._peg_._2418 or 1714682_._3_._peg_._2512 | -
rxn06750 | CMP-N-acetylneuraminate + GM2 <-> CMP + H+ + GD2 | cytosol | 2.4.99.8 | 1714682_._3_._peg_._2240 | -
Nitrous-oxide:(acceptor) oxidoreductase (NO-forming) | Quinol + 2 NO <-> H2O + Chinone + Nitrous oxide | cytosol | 1.7.99.7 | 1714682_._3_._peg_._1679 | -
4-methyl-trans-pent-2-enoyl-ACP:NAD+ oxidoreductase (A-specific) | NADH + H+ + 4-methyl-trans-pent-2-enoyl-ACP -> NAD + 4-methyl-pentanoyl-ACP | cytosol | 1.3.1.0 | 1714682_._3_._peg_._972 | -
4-methyl-pentanoyl-ACP:malonyl-[acyl-carrier-protein] C-acyltransferase (decarboxylating) | Malonyl-acyl-carrierprotein- + 4-methyl-pentanoyl-ACP -> CO2 + ACP + 6-methyl-3-oxo-heptanoyl-ACP | cytosol | 2.3.1.0 | 1714682_._3_._peg_._2256 and 1714682_._3_._peg_._2261 | -
12-methyl-trans-tridec-2-enoyl-ACP:NAD+ oxidoreductase (A-specific) | NADH + H+ + 12-methyl-trans-tridec-2-enoyl-ACP -> NAD + 12-methyl-tridecanoyl-ACP | cytosol | 1.3.1.0 | 1714682_._3_._peg_._972 | -
12-methyl-tridecanoyl-ACP:malonyl-[acyl-carrier-protein] C-acyltransferase (decarboxylating) | Malonyl-acyl-carrierprotein- + 12-methyl-tridecanoyl-ACP -> CO2 + ACP + 14-methyl-3-oxo-pentadecanoyl-ACP | cytosol | 2.3.1.0 | 1714682_._3_._peg_._2256 and 1714682_._3_._peg_._2261 | -
[Protein]-L-serine epimerase | Protein serine <-> [Protein]-D-serine | cytosol | 5.1.1.16 | 1714682_._3_._peg_._547 | -
ADP:D-ribose-5-phosphate adenylyltransferase | ADP + ribose-5-phosphate <-> Phosphate + ADPribose | cytosol | 2.7.7.35 | 1714682_._3_._peg_._518 | -
isopentadecanoyl-lipoteichoic acid synthesis (n=24), linked, unsubstituted | 24 CDPglycerol + Diglucosyl-1,2 diisopentadecanoylglycerol <-> 24 CMP + 24 H+ + Isopentadecanoyllipoteichoic acid (n=24), linked, unsubstituted | cytosol | 2.7.8.12 | 1714682_._3_._peg_._1341 | -
CMP-N-acetylneuraminate:alpha-N-acetylneuraminyl-2,3-beta-D-galactoside alpha-2,8-N-acetylneuraminyltransferase | CMP-N-acetylneuraminate + alpha-N-Acetylneuraminyl-2,3-beta-D-galactosyl-R <-> CMP + H+ + alpha-N-Acetylneuraminyl-2,8-alpha-N-acetylneuraminyl-2,3-beta-D- galactosyl-R | cytosol | 2.4.99.8 | 1714682_._3_._peg_._2240 | -
S-Methyl-3-phospho-1-thio-D-glycerate phosphohydrolase | H2O + S-Methyl-3-phospho-1-thio-D-glycerate <-> Phosphate + H+ + S-Methyl-1-thio-D-glycerate | cytosol | 3.1.3.14 | 1714682_._3_._peg_._1330 | -
Lysolecithin 2,3-acylmutase | 3-Lysolecithin <-> 2-Lysolecithin | cytosol | 5.4.1.1 | 1714682_._3_._peg_._2053 | -
Dihydrolipoamide:NAD+ oxidoreductase | NAD + Dihydrolipoamide <-> NADH + H+ + Lipoamide | cytosol | 1.8.1.4 | 1714682_._3_._peg_._915 | -
diacylglycerol kinase (n-C12:0) | ATP + 1,2-Diacyl-sn-glycerol didodecanoyl <-> ADP + 1,2-didodecanoyl-sn-glycerol 3-phosphate | cytosol | 2.7.1.107 | 1714682_._3_._peg_._1237 | -
CDP-diacylglycerol synthetase (n-C12:0) | CTP + 1,2-didodecanoyl-sn-glycerol 3-phosphate <-> PPi + H+ + CDP-1,2-didodecanoylglycerol | cytosol | 2.7.7.41 | 1714682_._3_._peg_._1301 | -
8-methyl-trans-non-2-enoyl-ACP:NAD+ oxidoreductase (A-specific) | NADH + H+ + 8-methyl-trans-non-2-enoyl-ACP -> NAD + 8-methyl-nonanoyl-ACP | cytosol | 1.3.1.0 | 1714682_._3_._peg_._972 | -
8-methyl-nonanoyl-ACP:malonyl-[acyl-carrier-protein] C-acyltransferase (decarboxylating) | Malonyl-acyl-carrierprotein- + 8-methyl-nonanoyl-ACP -> CO2 + ACP + 10-methyl-3-oxo-undecanoyl-ACP | cytosol | 2.3.1.0 | 1714682_._3_._peg_._2256 and 1714682_._3_._peg_._2261 | -
myristoyl-lipoteichoic acid synthesis (n=24), linked, unsubstituted | 24 CDPglycerol + Diglucosyl-1,2 dimyristoylglycerol <-> 24 CMP + 24 H+ + Myristoyllipoteichoic acid (n=24), linked, unsubstituted | cytosol | 2.7.8.12 | 1714682_._3_._peg_._1341 | -
Undecaprenyl-diphospho-N-acetylmuramoyl-(N-acetylglucosamine)- | ATP + NH3 + Undecaprenyl-diphospho-N-acetylmuramoyl--N-acetylglucosamine-L-ala-D-glu-meso-2-6-diaminopimeloyl-D-ala-D-ala -> ADP + Phosphate + H+ + Undecaprenyl-diphospho-N-acetylmuramoyl-(N-acetylglucosamine)-L-alanyl-D-glutaminyl-meso-2,6-diaminopimeloyl-D-alanyl-D-alanine | cytosol | 6.3.1.2 | 1714682_._3_._peg_._1157 | -
CDP-glycerol:poly(glycerophosphate) glycerophosphotransferase | 45 CDPglycerol + N-Acetyl-beta-D-mannosaminyl-1,4-N-acetyl-D- glucosaminyldiphosphoundecaprenol <-> 45 CMP + 45 H+ + Prenol-45n teichoic acid | cytosol | 2.7.8.12 | 1714682_._3_._peg_._1339 and 1714682_._3_._peg_._1341 | -
Poly(glycerol-phosphate) alpha-glucosyltransferase | 45 UDP-glucose + Prenol-45n teichoic acid -> 45 UDP + Prenol-45n teichoic acid-glucose substituted | cytosol | 2.4.1.52 | - | -
D-alanine-poly(phosphoribitol) ligase | 45 ATP + 45 D-Alanine + Prenol-45n teichoic acid -> 45 PPi + 45 AMP + 90 H+ + Prenol-45n teichoic acid-alanine substituted | cytosol | 6.1.1.13 | - | -
adenylate kinase (Inorganic triphosphate) | AMP + Triphosphate <-> ADP + PPi | cytosol | - | 1714682_._3_._peg_._421 | -
rxn04133 | H2O + 5-Hydroxyisourate -> CO2 + H+ + Allantoin | cytosol | - | - | -
Allantoin amidohydrolase | H2O + Allantoin <-> Allantoate | cytosol | 3.5.2.5 | 1714682_._3_._peg_._635 | -
palmitoyl-lipoteichoic acid synthesis (n=24), linked, unsubstituted | 24 CDPglycerol + Diglucosyl-1,2 dipalmitoylglycerol <-> 24 CMP + 24 H+ + Palmitoyllipoteichoic acid (n=24), linked, unsubstituted | cytosol | 2.7.8.12 | 1714682_._3_._peg_._1341 | -
Acetamide amidohydrolase | H2O + Acetamide -> NH3 + Acetate | cytosol | 3.5.1.4 | 1714682_._3_._peg_._2103 | -
hydrogen peroxide reductase (thioredoxin) | H2O2 + trdrd -> 2 H2O + trdox | cytosol | 1.11.1.- | Thioredoxin or Thioredoxin | -
Cystathionine L-homocysteine-lyase (deaminating) | H2O + Cystathionine -> NH3 + Pyruvate + Homocysteine | cytosol | 4.4.1.8 | 1714682_._3_._peg_._133 | -
trans-Octodec-2-enoyl-ACP:NAD+ oxidoreductase (A-specific) | NADH + H+ + trans-Octodec-2-enoyl-ACP -> NAD + Octodecanoyl-ACP | cytosol | 1.3.1.0 | 1714682_._3_._peg_._972 | -
isotetradecanoyl-Diacylglycerol kinase | ATP + 1,2-Diisotetradecanoyl-sn-glycerol <-> ADP + 1,2-diisotetradecanoyl-sn-glycerol 3-phosphate | cytosol | 2.7.1.107 | 1714682_._3_._peg_._1237 | -
isotetradecanoyl-phosphatidate cytidylyltransferase | CTP + 1,2-diisotetradecanoyl-sn-glycerol 3-phosphate <-> PPi + H+ + CDP-1,2-diisotetradecanoylglycerol | cytosol | 2.7.7.41 | 1714682_._3_._peg_._1301 | -
rxn06759 | CMP-N-acetylneuraminate + GM1 <-> CMP + H+ + GD1b | cytosol | 2.4.99.8 | 1714682_._3_._peg_._2240 | -
S-Alkyl-L-cysteine S-oxide alkyl-sulfenate-lyase | S-Alkyl-L-cysteine S-oxide <-> Dehydroalanine + Alkyl sulfenate | cytosol | 4.4.1.4 | 1714682_._3_._peg_._133 | -
diacylglycerol kinase (n-C14:0) | ATP + 1,2-Diacyl-sn-glycerol ditetradecanoyl <-> ADP + 1,2-ditetradecanoyl-sn-glycerol 3-phosphate | cytosol | 2.7.1.107 | 1714682_._3_._peg_._1237 | -
CDP-diacylglycerol synthetase (n-C14:0) | CTP + 1,2-ditetradecanoyl-sn-glycerol 3-phosphate <-> PPi + H+ + CDP-1,2-ditetradecanoylglycerol | cytosol | 2.7.7.41 | 1714682_._3_._peg_._1301 | -
2-dehydropantoate formaldehyde-lyase (3-methyl-2-oxobutanoate-forming) | 2-Dehydropantoate <-> Formaldehyde + 3-Methyl-2-oxobutanoate | cytosol | 2.1.2.11, 4.1.2.12 | 1714682_._3_._peg_._1633 | -
formaldehyde:NAD+ oxidoreductase (mycothiol-formylating) | NAD + Formaldehyde + Mycothiol <-> NADH + H+ + S-Formylmycothiol | cytosol | 1.2.1.-, 1.2.1.66 | 1714682_._3_._peg_._20 | -
diacylglycerol kinase (n-C16:1) | ATP + 1,2-Diacyl-sn-glycerol dihexadec-9-enoyl <-> ADP + 1,2-dihexadec-9-enoyl-sn-glycerol 3-phosphate | cytosol | 2.7.1.107 | 1714682_._3_._peg_._1237 | -
CDP-diacylglycerol synthetase (n-C16:1) | CTP + 1,2-dihexadec-9-enoyl-sn-glycerol 3-phosphate <-> PPi + H+ + CDP-1,2-dihexadec-9-enoylglycerol | cytosol | 2.7.7.41 | 1714682_._3_._peg_._1301 | -
anteisoheptadecanoyl-UDP-glucosyltransferase (monoglucosyl) | UDP-glucose + 1,2-Dianteisoheptadecanoyl-sn-glycerol -> UDP + Monoglucosyl-1,2 dianteisoheptadecanoylglycerol | cytosol | - | - | -
anteisoheptadecanoyl-UDP-glucosyltransferase (diglucosyl) | UDP-glucose + Monoglucosyl-1,2 dianteisoheptadecanoylglycerol -> UDP + Diglucosyl-1,2 dianteisoheptadecanoylglycerol | cytosol | - | - | -
anteisoheptadecanoyl-lipoteichoic acid synthesis (n=24), linked, unsubstituted | 24 CDPglycerol + Diglucosyl-1,2 dianteisoheptadecanoylglycerol <-> 24 CMP + 24 H+ + Anteisoheptadecanoyllipoteichoic acid (n=24), linked, unsubstituted | cytosol | 2.7.8.12 | 1714682_._3_._peg_._1341 | -
anteisoheptadecanoyl-lipoteichoic acid synthesis (n=24), linked, N-acetylglucosamine substituted | 24 UDP-N-acetylglucosamine + Anteisoheptadecanoyllipoteichoic acid (n=24), linked, unsubstituted -> 24 UDP + Anteisoheptadecanoyllipoteichoic acid (n=24), linked, N-acetyl-D-glucosamine | cytosol | 2.7.8.- | - | -
anteisoheptadecanoyl-lipoteichoic acid synthesis (n=24), unlinked, D-alanine substituted | 24 ATP + 24 D-Alanine + Anteisoheptadecanoyllipoteichoic acid (n=24), linked, unsubstituted -> 24 PPi + 24 AMP + 48 H+ + Anteisoheptadecanoyllipoteichoic acid (n=24), linked, D-alanine substituted | cytosol | - | - | -
anteisoheptadecanoyl-lipoteichoic acid synthesis (n=24), linked, glucose substituted | 24 UDP-glucose + Anteisoheptadecanoyllipoteichoic acid (n=24), linked, unsubstituted -> 24 UDP + Anteisoheptadecanoyllipoteichoic acid (n=24), linked, glucose substituted | cytosol | 2.4.1.52 | - | -
isoheptadecanoyl-UDP-glucosyltransferase (monoglucosyl) | UDP-glucose + 1,2-Diisoheptadecanoyl-sn-glycerol -> UDP + Monoglucosyl-1,2 diisoheptadecanoylglycerol | cytosol | - | - | -
isoheptadecanoyl-UDP-glucosyltransferase (diglucosyl) | UDP-glucose + Monoglucosyl-1,2 diisoheptadecanoylglycerol -> UDP + Diglucosyl-1,2 diisoheptadecanoylglycerol | cytosol | - | - | -
isoheptadecanoyl-lipoteichoic acid synthesis (n=24), linked, unsubstituted | 24 CDPglycerol + Diglucosyl-1,2 diisoheptadecanoylglycerol <-> 24 CMP + 24 H+ + Isoheptadecanoyllipoteichoic acid (n=24), linked, unsubstituted | cytosol | 2.7.8.12 | 1714682_._3_._peg_._1341 | -
isoheptadecanoyl-lipoteichoic acid synthesis (n=24), linked, N-acetylglucosamine substituted | 24 UDP-N-acetylglucosamine + Isoheptadecanoyllipoteichoic acid (n=24), linked, unsubstituted -> 24 UDP + Isoheptadecanoyllipoteichoic acid (n=24), linked, N-acetyl-D-glucosamine | cytosol | 2.7.8.- | - | -
isoheptadecanoyl-lipoteichoic acid synthesis (n=24), unlinked, D-alanine substituted | 24 ATP + 24 D-Alanine + Isoheptadecanoyllipoteichoic acid (n=24), linked, unsubstituted -> 24 PPi + 24 AMP + 48 H+ + Isoheptadecanoyllipoteichoic acid (n=24), linked, D-alanine substituted | cytosol | - | - | -
isoheptadecanoyl-lipoteichoic acid synthesis (n=24), linked, glucose substituted | 24 UDP-glucose + Isoheptadecanoyllipoteichoic acid (n=24), linked, unsubstituted -> 24 UDP + Isoheptadecanoyllipoteichoic acid (n=24), linked, glucose substituted | cytosol | 2.4.1.52 | - | -
2-octaprenylphenol hydroxylase | O2 + 2 2-Octaprenylphenol -> 2 2-Octaprenyl-6-hydroxyphenol | cytosol | - | - | -
stearoyl-UDP-glucosyltransferase (monoglucosyl) | UDP-glucose + 1,2-Diacyl-sn-glycerol dioctadecanoyl -> UDP + Monoglucosyl-1,2 distearoylglycerol | cytosol | - | - | -
stearoyl-UDP-glucosyltransferase (diglucosyl) | UDP-glucose + Monoglucosyl-1,2 distearoylglycerol -> UDP + Diglucosyl-1,2 distearoylglycerol | cytosol | - | - | -
stearoyl-lipoteichoic acid synthesis (n=24), linked, unsubstituted | 24 CDPglycerol + Diglucosyl-1,2 distearoylglycerol <-> 24 CMP + 24 H+ + Stearoyllipoteichoic acid (n=24), linked, unsubstituted | cytosol | 2.7.8.12 | 1714682_._3_._peg_._1341 | -
stearoyl-lipoteichoic acid synthesis (n=24), linked, glucose substituted | 24 UDP-glucose + Stearoyllipoteichoic acid (n=24), linked, unsubstituted -> 24 UDP + Stearoyllipoteichoic acid (n=24), linked, glucose substituted | cytosol | 2.4.1.52 | - | -
stearoyl-lipoteichoic acid synthesis (n=24), unlinked, D-alanine substituted | 24 ATP + 24 D-Alanine + Stearoyllipoteichoic acid (n=24), linked, unsubstituted -> 24 PPi + 24 AMP + 48 H+ + Stearoyllipoteichoic acid (n=24), linked, D-alanine substituted | cytosol | - | - | -
stearoyl-lipoteichoic acid synthesis (n=24), linked, N-acetylglucosamine substituted | 24 UDP-N-acetylglucosamine + Stearoyllipoteichoic acid (n=24), linked, unsubstituted -> 24 UDP + Stearoyllipoteichoic acid (n=24), linked, N-acetyl-D-glucosamine | cytosol | 2.7.8.- | - | -
Lysophospholipase L1 (2-acylglycerophosphoglycerol, n-C18:0) (periplasm) | H+ + ocdca + Glycerophosphoglycerol -> H2O + 1-Acyl-sn-glycero-3-phosphoglycerol octadecanoyl | cytosol | 3.1.1.5 | - | -
Phospholipase A2 (phosphatidylglycerol, n-C18:0) (periplasm) | H+ + ocdca + 1-Acyl-sn-glycero-3-phosphoglycerol octadecanoyl -> H2O + Phosphatidylglycerol dioctadecanoyl | cytosol | 3.1.1.4 | - | -
stearoyl-cardiolipin synthase | 2 Phosphatidylglycerol dioctadecanoyl -> Glycerol + Stearoylcardiolipin (B. subtilis) | cytosol | - | - | -
2-octaprenyl-6-methoxyphenol hydroxylase | O2 + 2-Octaprenyl-6-methoxyphenol -> H2O + 2-Octaprenyl-6-methoxy-1,4-benzoquinone | cytosol | - | - | -
cob(II)yrinic acid a,c-diamide reductase | NAD + H+ + 2 Cob(I)yrinate diamide -> NADH + 2 Cob(II)yrinate diamide | cytosol | - | - | -
Lysophospholipase L2 (2-acylglycerophosphoethanolamine, n-C18:0) | H+ + Glycerophosphoethanolamine + ocdca -> H2O + 2-Acyl-sn-glycero-3-phosphoethanolamine (n-C18:0) | cytosol | 3.1.1.5 | - | -
Phospholipase A1 (phosphatidylethanolamine, n-C18:0) (periplasm) | H+ + ocdca + 2-Acyl-sn-glycero-3-phosphoethanolamine (n-C18:0) -> H2O + phosphatidylethanolamine dioctadecanoyl | cytosol | 3.1.1.32 | - | -
TECA4S | H2O + 30 UDP-glucose + 30 UDP-N-acetyl-D-galactosamine -> 30 UDP + 30 H+ + 30 UMP + tcam | cytosol | - | - | -
trans-hexaprenyltranstransferase | Isopentenyldiphosphate + all-trans-Hexaprenyl diphosphate -> PPi + H+ + all-trans-Heptaprenyl diphosphate | cytosol | 2.5.1.-, 2.5.1.30 | - | -
rxn12008 | Isopentenyldiphosphate + all-trans-Heptaprenyl diphosphate -> PPi + H+ + Farnesylfarnesylgeraniol | cytosol | 2.5.1.- | - | -
Adenosine 3',5'-bisphosphate 3'-phosphohydrolase | H2O + Adenosine 3-5-bisphosphate -> Phosphate + AMP | cytosol | 3.1.3.7 | - | -
Methyltransferase | S-Adenosyl-L-methionine + Tetrahydropteroyltri-L-glutamate -> S-Adenosyl-homocysteine + H+ + 5-Methyltetrahydropteroyltri-L-glutamate | cytosol | 2.1.1.- | 1714682_._3_._peg_._638 | -
S-Adenosyl-L-methionine:unsaturated-phospholipid methyltransferase (methenylating) | S-Adenosyl-L-methionine + Phospholipid olefinic fatty acid <-> S-Adenosyl-homocysteine + H+ + Phospholipid methylene fatty acid | cytosol | 2.1.1.16 | 1714682_._3_._peg_._47 | -
Cobalt-precorrin-2 C(20)-methyltransferase | S-Adenosyl-homocysteine + Cobalt-precorrin 3 -> S-Adenosyl-L-methionine + 2 H+ + Cobalt-precorrin 2 | cytosol | 2.1.1.151 | - | -
precorrin-5 C1-methyltransferase | S-Adenosyl-homocysteine + H+ + Acetaldehyde + Cobalt-precorrin 6 -> H2O + S-Adenosyl-L-methionine + Cobalt-precorrin 5 | cytosol | 2.1.1.- | - | -
S-adenosylmethione:2-demthylmenaquinone methyltransferase (menaquinone 7) | S-Adenosyl-homocysteine + H+ + Menaquinone 7 -> S-Adenosyl-L-methionine + 2dmmq7 | cytosol | - | - | -
1,4-dihydroxy-2-naphthoate octaprenyltransferase | NADH + CO2 + PPi + H+ + 2dmmq7 -> NAD + 1-4-Dihydroxy-2-naphthoate + all-trans-Heptaprenyl diphosphate | cytosol | - | - | -
precorrin-6Y C5,15-methyltransferase (decarboxylating) | CO2 + 2 S-Adenosyl-homocysteine + H+ + Cobalt-precorrin 8 -> 2 S-Adenosyl-L-methionine + Cobalt-precorrin 6B | cytosol | 2.1.1.132 | - | -
biotin-carboxyl-carrier-protein:carbon-dioxide ligase (ADP-forming) | ATP + H2CO3 + Holo-[carboxylase] <-> ADP + Phosphate + H+ + Carboxybiotin-carboxyl-carrier protein | cytosol | 6.3.4.14 | 1714682_._3_._peg_._2253 and 1714682_._3_._peg_._2255 | -
Acetyl-CoA:carbon-dioxide ligase (ADP-forming) | Acetyl-CoA + Carboxybiotin-carboxyl-carrier protein -> Malonyl-CoA + Holo-[carboxylase] | cytosol | 6.4.1.2 | 1714682_._3_._peg_._2251 and 1714682_._3_._peg_._2252 | -